Isopentenyl diphosphate biosynthesis via DXP pathway in Mageeibacillus indolicus UPII9-5

Class: Isoprenoid biosynthesis. Proteins placed by automatic annotation (unreviewed entries).

Sub-pathway: isopentenyl diphosphate from 1-deoxy-D-xylulose 5-phosphate
Step 1 of 6: 1-deoxy-D-xylulose-5-phosphate reductoisomerase (EC 1.1.1.267). Genes: dxr (HMPREF0868_0939, D3R239)
  2-C-methyl-D-erythritol 4-phosphate + NADP(+) = 1-deoxy-D-xylulose 5-phosphate + NADPH + H(+) [RHEA:13717]
Step 3 of 6: 4-(cytidine 5'-diphospho)-2-C-methyl-D-erythritol kinase (EC 2.7.1.148). Genes: ispE (HMPREF0868_1298, D3R308)
  4-CDP-2-C-methyl-D-erythritol + ATP = 4-CDP-2-C-methyl-D-erythritol 2-phosphate + ADP + H(+) [RHEA:18437]
Step 4 of 6: 2-C-methyl-D-erythritol 2,4-cyclodiphosphate synthase (EC 4.6.1.12). Genes: HMPREF0868_0731 (D3R1J4)
  4-CDP-2-C-methyl-D-erythritol 2-phosphate = 2-C-methyl-D-erythritol 2,4-cyclic diphosphate + CMP [RHEA:23864]
Step 5 of 6: (E)-4-hydroxy-3-methylbut-2-enyl-diphosphate synthase (flavodoxin) (EC 1.17.7.3). Genes: ispG (HMPREF0868_0937, D3R237)
  (2E)-4-hydroxy-3-methylbut-2-enyl diphosphate + oxidized [flavodoxin] + H2O + 2 H(+) = 2-C-methyl-D-erythritol 2,4-cyclic diphosphate + reduced [flavodoxin] [RHEA:43604]
Step 6 of 6: 4-hydroxy-3-methylbut-2-enyl diphosphate reductase (EC 1.17.7.4). Genes: ispH (HMPREF0868_1042, D3R2D2)
  isopentenyl diphosphate + 2 oxidized [2Fe-2S]-[ferredoxin] + H2O = (2E)-4-hydroxy-3-methylbut-2-enyl diphosphate + 2 reduced [2Fe-2S]-[ferredoxin] + 2 H(+) [RHEA:24488]
  dimethylallyl diphosphate + 2 oxidized [2Fe-2S]-[ferredoxin] + H2O = (2E)-4-hydroxy-3-methylbut-2-enyl diphosphate + 2 reduced [2Fe-2S]-[ferredoxin] + 2 H(+) [RHEA:24825]
